Glyoxylate and dicarboxylate metabolism in Marinobacterium profundum PAMC 27536
Subsystem of EMBL GEMs Marinobacterium profundum PAMC 27536, a genome-scale metabolic model of Marinobacterium profundum PAMC 27536. It holds 5 reactions and 10 genes.
The model file names no subsystems; reactions are grouped by the subsystem or pathway that their identifiers have in BiGG, VMH, KEGG or MetaCyc, so a group may be only a fragment of its pathway.

1. Formate Dehydrogenase (ferrocytochrome c6) (periplasm) (FDH6pp)
   Formate [cytosol] + 2 Ferricytochrome c6 [periplasm] => CO2 [cytosol] + H+ [cytosol] + 2 Ferrocytochrome c6 [periplasm]
   Genes: WP_067291596.1

2. Glycolate oxidase (GLYCTO1), EC 1.1.3.15
   Glycolate + O2 => Glyoxylate + Hydrogen peroxide  (cytosol)
   Genes: WP_067292341.1 or (WP_067294981.1 and WP_067294985.1 and WP_067294988.1)

3. Glyoxylate oxidase (GLXO1)
   Glyoxylate + H2O + NAD+ => 2 H+ + NADH + Oxalate  (cytosol)
   Genes: WP_067287364.1 or WP_067291580.1 or WP_067296665.1

4. Glyoxylate dehydrogenase (GLXO3r), EC 1.2.3.5
   Glyoxylate + H2O + O2 => H+ + Hydrogen peroxide + Oxalate  (cytosol)
   Genes: WP_067298588.1

5. Glycine oxidase (GLYO1), EC 1.4.3.19, 1.4.3.3
   Glycine + H2O + O2 => Glyoxylate + Hydrogen peroxide + Ammonium  (cytosol)
   Genes: WP_067296784.1

Genes: WP_067291596.1, WP_067287364.1, WP_067291580.1, WP_067296665.1, WP_067298588.1, WP_067292341.1, WP_067294981.1, WP_067294985.1, WP_067294988.1, WP_067296784.1